UMP biosynthesis via de novo pathway in Ascaris suum

Class: Pyrimidine metabolism. Proteins placed by automatic annotation (unreviewed entries).

Sub-pathway: (S)-dihydroorotate from bicarbonate
Step 2 of 3: aspartate carbamoyltransferase (EC 2.1.3.2); carbamoyl-phosphate synthase (glutamine-hydrolyzing) (EC 6.3.5.5); dihydroorotase (EC 3.5.2.3); carbamoyl-phosphate synthase (ammonia) (EC 6.3.4.16); glutaminase (EC 3.5.1.2). Genes: F1KPV4
  carbamoyl phosphate + L-aspartate = N-carbamoyl-L-aspartate + phosphate + H(+) [RHEA:20013]
  hydrogencarbonate + L-glutamine + 2 ATP + H2O = carbamoyl phosphate + L-glutamate + 2 ADP + phosphate + 2 H(+) [RHEA:18633]
  (S)-dihydroorotate + H2O = N-carbamoyl-L-aspartate + H(+) [RHEA:24296]
  hydrogencarbonate + NH4(+) + 2 ATP = carbamoyl phosphate + 2 ADP + phosphate + 2 H(+) [RHEA:18029]
  L-glutamine + H2O = L-glutamate + NH4(+) [RHEA:15889]

Sub-pathway: orotate from (S)-dihydroorotate (quinone route)
Step 1 of 1: dihydroorotate dehydrogenase (quinone) (EC 1.3.5.2). Genes: F1KYH7, F1LFC3
  (S)-dihydroorotate + a quinone = orotate + a quinol [RHEA:30187]

Not placed at a step:
Other members. Genes: F1KV21, F1LHS8
